Pathway: Cysteine and methionine metabolism - Martes martes (European pine marten)
KEGG pathway mmaq00270
Organism: Martes martes (European pine marten)
The steps and any description are KEGG's general ones. This genome's genes are matched to them by orthology.
Only part of this genome's gene assignments is listed here.
Class: Metabolism > Amino acid metabolism

[Methionine degradation (module M00035, partly present)]
1. L-Methionine => S-Adenosyl-L-methionine. Orthophosphate + Diphosphate + S-Adenosyl-L-methionine <=> ATP + L-Methionine + H2O (R00177, EC 2.5.1.6). Catalysed by S-adenosylmethionine synthetase: MAT2B (308343053), MAT2A (308349743), MAT1A (308354805).
2. S-Adenosyl-L-methionine => S-Adenosyl-L-homocysteine. S-Adenosyl-L-methionine + DNA cytosine <=> S-Adenosyl-L-homocysteine + 5-Methylcytosine in DNA (R04858, EC 2.1.1.37). Catalysed by DNA (cytosine-5)-methyltransferase 3: DNMT3A (308348830).
3. S-Adenosyl-L-homocysteine => L-Homocysteine. Reaction R00192.
4. L-Serine + L-Homocysteine => L-Cystathionine. L-Serine + L-Homocysteine <=> L-Cystathionine + H2O (R01290, EC 4.2.1.22). Catalysed by cystathionine beta-synthase: CBS (308343540).

[Further reactions]
  S-Methyl-5-thio-D-ribose 1-phosphate <=> S-Methyl-5-thio-D-ribulose 1-phosphate (R04420, EC 5.3.1.23). Catalysed by methylthioribose-1-phosphate isomerase: MRI1 (308338390).
  4-Methylthio-2-oxobutanoic acid => L-Methionine. 4-Methylthio-2-oxobutanoic acid + L-Glutamate <=> L-Methionine + 2-Oxoglutarate (R07396, EC 2.6.1.5). Catalysed by tyrosine aminotransferase: TAT (308358824).
  L-Cystathionine => L-Homocysteine. L-Cystathionine + H2O <=> L-Homocysteine + Ammonia + Pyruvate (R01286, EC 4.4.1.13). Catalysed by kynurenine---oxoglutarate transaminase / cysteine-S-conjugate beta-lyase / glutamine---phenylpyruvate transaminase: KYAT3 (308342547), KYAT1 (308352808).
  L-Homocysteine => L-Methionine. Betaine + L-Homocysteine <=> N,N-Dimethylglycine + L-Methionine (R02821, EC 2.1.1.5). Catalysed by betaine-homocysteine S-methyltransferase: LOC308343700 (308343700).
  (S)-2-Aminobutanoate => gamma-L-Glutamyl-L-2-aminobutyrate. ATP + L-Glutamate + (S)-2-Aminobutanoate <=> ADP + Orthophosphate + gamma-L-Glutamyl-L-2-aminobutyrate (R10993, EC 6.3.2.2). Catalysed by glutamate---cysteine ligase catalytic subunit: GCLC (308344020).
  L-Cysteine <=> Pyruvate. L-Cysteine + H2O <=> Hydrogen sulfide + Pyruvate + Ammonia (R00782, EC 4.4.1.13). Catalysed by kynurenine---oxoglutarate transaminase / cysteine-S-conjugate beta-lyase / glutamine---phenylpyruvate transaminase: KYAT3, KYAT1.
  3-Sulfino-L-alanine => 3-Sulfinylpyruvate. 3-Sulfino-L-alanine + 2-Oxoglutarate <=> 3-Sulfinylpyruvate + L-Glutamate (R02619, EC 2.6.1.1). Catalysed by aspartate aminotransferase, mitochondrial: GOT2 (308358000).
  L-Cysteine <=> Mercaptopyruvate. L-Cysteine + 2-Oxoglutarate <=> Mercaptopyruvate + L-Glutamate (R00895, EC 2.6.1.3). Catalysed by cysteine transaminase: CISD1 (308354775).
  L-Cysteine <=> Mercaptopyruvate. L-Cysteine + 2-Oxoglutarate <=> Mercaptopyruvate + Glutamate (R00896, EC 2.6.1.1). Catalysed by aspartate aminotransferase, mitochondrial: GOT2.
  L-Cysteate <=> 3-Sulfopyruvate. L-Cysteate + 2-Oxoglutarate <=> 3-Sulfopyruvate + L-Glutamate (R02433, EC 2.6.1.1). Catalysed by aspartate aminotransferase, mitochondrial: GOT2.
  L-Cystine => Thiocysteine. L-Cystine + H2O <=> Pyruvate + Ammonia + Thiocysteine (R02408, EC 4.4.1.13). Catalysed by kynurenine---oxoglutarate transaminase / cysteine-S-conjugate beta-lyase / glutamine---phenylpyruvate transaminase: KYAT3, KYAT1.
  (2R)-3-Sulfolactate <=> 3-Sulfopyruvate. (2R)-3-Sulfolactate + NAD+ <=> 3-Sulfopyruvate + NADH + H+ (R07136, EC 1.1.1.37). Catalysed by malate dehydrogenase: MDH1 (308337909); malate dehydrogenase: MDH2 (308359149).
